Ether lipid biosynthesis in Trichechus manatus latirostris

Class: Glycerolipid metabolism. Proteins placed by automatic annotation (unreviewed entries).

Member: alkylglycerone-phosphate synthase (EC 2.5.1.26). Genes: AGPS (A0A2Y9R3T5)
  a long chain fatty alcohol + a 1-acylglycerone 3-phosphate = a 1-O-alkylglycerone 3-phosphate + a long-chain fatty acid + H(+) [RHEA:36171]
Member: alkylglycerone-phosphate synthase (EC 2.5.1.26). Genes: AGPS (A0A2Y9DJ26)
  a long chain fatty alcohol + a 1-acylglycerone 3-phosphate = a 1-O-alkylglycerone 3-phosphate + a long-chain fatty acid + H(+) [RHEA:36171]
  1-hexadecanoylglycerone 3-phosphate + a long-chain fatty acid = a 1-acylglycerone 3-phosphate + hexadecanoate [RHEA:40727]
  1-hexadecanoylglycerone 3-phosphate + hexadecan-1-ol = 1-O-hexadecylglycerone 3-phosphate + hexadecanoate + H(+) [RHEA:40659]
